A KEGG organism pathway
Organism: Clostridium diolis (Prokaryotes > Bacteria > Clostridia > Clostridium)
The steps and any description are KEGG's general ones. This genome's genes are matched to them by orthology.

## Reaction sequence 1
(1) L-Glutamate => L-Glutamyl 5-phosphate. ATP + L-Glutamate <=> ADP + L-Glutamyl 5-phosphate (R00239, EC 2.7.2.11). Catalysed by glutamate 5-kinase: proB (F3K33_00170).
(2) L-Glutamyl 5-phosphate => L-Glutamate 5-semialdehyde. L-Glutamate 5-semialdehyde + Orthophosphate + NADP+ <=> L-Glutamyl 5-phosphate + NADPH + H+ (R03313, EC 1.2.1.41). Catalysed by glutamate-5-semialdehyde dehydrogenase: F3K33_00175.
(3) L-Glutamate 5-semialdehyde <=> (S)-1-Pyrroline-5-carboxylate. L-Glutamate 5-semialdehyde <=> (S)-1-Pyrroline-5-carboxylate + H2O (R03314). Non-enzymatic.
(4) (S)-1-Pyrroline-5-carboxylate <=> L-Proline. L-Proline + NADP+ <=> (S)-1-Pyrroline-5-carboxylate + NADPH + H+ (R01251, EC 1.5.1.2). Catalysed by pyrroline-5-carboxylate reductase: proC (F3K33_26075).

## Reaction sequence 2 (genes listed for only part of it)
(1) Putrescine => N-Acetylputrescine. Reaction R01156. No gene is listed for this step.
(2) N-Acetylputrescine => N4-Acetylaminobutanal. N-Acetylputrescine + H2O + Oxygen <=> N4-Acetylaminobutanal + Ammonia + Hydrogen peroxide (R04025, EC 1.4.3.4). Catalysed by monoamine oxidase: F3K33_13290, F3K33_21000.
(3) N4-Acetylaminobutanal => 4-Acetamidobutanoate. N4-Acetylaminobutanal + NAD+ + H2O <=> 4-Acetamidobutanoate + NADH + H+ (R05050, EC 1.2.1.3). Catalysed by aldehyde dehydrogenase (NAD+): F3K33_03985, F3K33_09710.
(4) 4-Acetamidobutanoate => 4-Aminobutanoate. Reaction R01987. No gene is listed for this step.

## Reaction sequence 3 (genes listed for only part of it)
(1) L-Arginine => Agmatine. L-Arginine <=> Agmatine + CO2 (R00566, EC 4.1.1.19). Catalysed by arginine decarboxylase: F3K33_22600.
(2) Agmatine => Putrescine. Reaction R01157. No gene is listed for this step.
(3) New starting compound: S-Adenosyl-L-methionine => S-Adenosylmethioninamine. S-Adenosyl-L-methionine + H+ <=> S-Adenosylmethioninamine + CO2 (R00178, EC 4.1.1.50). Catalysed by S-adenosylmethionine decarboxylase: speD (F3K33_22605).
(4) S-Adenosylmethioninamine + Putrescine => Spermidine. S-Adenosylmethioninamine + Putrescine <=> 5'-Methylthioadenosine + Spermidine (R01920, EC 2.5.1.16). Catalysed by spermidine synthase: speE (F3K33_22595).

## Further reactions
* (S)-1-Pyrroline-5-carboxylate <=> L-Proline. L-Proline + NAD+ <=> (S)-1-Pyrroline-5-carboxylate + NADH + H+ (R01248, EC 1.5.1.2). Catalysed by pyrroline-5-carboxylate reductase: proC.
* Agmatine => N-Carbamoylputrescine. Agmatine + H2O <=> N-Carbamoylputrescine + Ammonia (R01416, EC 3.5.3.12). Catalysed by agmatine deiminase: F3K33_09530.
* N-Carbamoylputrescine => Putrescine. N-Carbamoylputrescine + H2O <=> Putrescine + CO2 + Ammonia (R01152, EC 3.5.1.53). Catalysed by N-carbamoylputrescine amidase: aguB (F3K33_09525).
* 4-Aminobutyraldehyde => 4-Aminobutanoate. 4-Aminobutyraldehyde + NADP+ + H2O <=> 4-Aminobutanoate + NADPH + H+ (R01986, EC 1.2.1.3). Catalysed by aldehyde dehydrogenase (NAD+): F3K33_03985, F3K33_09710.
* 4-Aminobutyraldehyde => 4-Aminobutanoate. 4-Aminobutyraldehyde + NAD+ + H2O <=> 4-Aminobutanoate + NADH + H+ (R02549, EC 1.2.1.3). Catalysed by aldehyde dehydrogenase (NAD+): F3K33_03985, F3K33_09710.
* Putrescine => N-Acetylputrescine. Acetyl-CoA + Putrescine <=> CoA + N-Acetylputrescine (R01154, EC 2.3.1.57). Catalysed by diamine N-acetyltransferase: F3K33_00105.
* Putrescine => 4-Aminobutyraldehyde. Putrescine + 2-Oxoglutarate <=> 4-Aminobutyraldehyde + L-Glutamate (R01155, EC 2.6.1.82). Catalysed by putrescine aminotransferase: F3K33_25350.
* Carboxyspermidine => Spermidine. Carboxyspermidine <=> Spermidine + CO2 (R09081, EC 4.1.1.96). Catalysed by carboxynorspermidine decarboxylase: nspC (F3K33_22585).
* Agmatine => N1-[(S)-3-amino-3-carboxypropyl]agmatine. N1-[(S)-3-amino-3-carboxypropyl]agmatine + NADP+ + H2O <=> Agmatine + L-Aspartate 4-semialdehyde + NADPH + H+ (R13291, EC 1.5.1.55). Catalysed by carboxyaminopropylagmatine dehydrogenase: F3K33_22590.
* N1-[(S)-3-amino-3-carboxypropyl]agmatine => N1-(3-Aminopropyl)agmatine. N1-[(S)-3-amino-3-carboxypropyl]agmatine <=> N1-(3-Aminopropyl)agmatine + CO2 (R13284, EC 4.1.1.127). Catalysed by carboxyaminopropylagmatine decarboxylase: nspC.
* N-Methylhydantoin <=> N-Carbamoylsarcosine. ATP + N-Methylhydantoin + 2 H2O <=> ADP + Orthophosphate + N-Carbamoylsarcosine (R03187, EC 3.5.2.14). Catalysed by N-methylhydantoinase A: F3K33_17845.
* L-1-Pyrroline-3-hydroxy-5-carboxylate => Hydroxyproline. Hydroxyproline + NAD+ <=> L-1-Pyrroline-3-hydroxy-5-carboxylate + NADH + H+ (R03291, EC 1.5.1.2). Catalysed by pyrroline-5-carboxylate reductase: proC.
* L-1-Pyrroline-3-hydroxy-5-carboxylate => Hydroxyproline. Hydroxyproline + NADP+ <=> L-1-Pyrroline-3-hydroxy-5-carboxylate + NADPH + H+ (R03293, EC 1.5.1.2). Catalysed by pyrroline-5-carboxylate reductase: proC.
* L-erythro-4-Hydroxyglutamate => (4R)-4-Hydroxy-2-oxoglutarate. L-erythro-4-Hydroxyglutamate + 2-Oxoglutarate <=> (4R)-4-Hydroxy-2-oxoglutarate + L-Glutamate (R05052, EC 2.6.1.1). Catalysed by aspartate aminotransferase: F3K33_11490, F3K33_22075; aspartate aminotransferase: F3K33_24465.
* L-erythro-4-Hydroxyglutamate => (4R)-4-Hydroxy-2-oxoglutarate. D-Aspartate + (4R)-4-Hydroxy-2-oxoglutarate <=> Oxaloacetate + L-erythro-4-Hydroxyglutamate (R05053, EC 2.6.1.21). Catalysed by D-alanine transaminase: F3K33_13945.
* Carboxynorspermidine => Norspermidine. Carboxynorspermidine <=> Norspermidine + CO2 (R09082, EC 4.1.1.96). Catalysed by carboxynorspermidine decarboxylase: nspC.

Name of this pathway: Arginine and proline metabolism - Clostridium diolis
KEGG pathway cdy00330
Class: Metabolism > Amino acid metabolism

## Modules complete in this genome
* GABA biosynthesis, eukaryotes, putrescine => GABA (M00135)
* Proline biosynthesis, glutamate => proline (M00015)
